# RNA biosynthesis > DNA-dependent RNA polymerase (Pol) complexes > Pol II catalytic components > subunit 1

Organism: Petunia axillaris
Source: MapMan bin assignment (PLAZA 5.0)

Genes assigned to this bin (1):
- Peaxi162Scf00328g00128

Identifier: 15.1.2.1
Parent bin: RNA biosynthesis > DNA-dependent RNA polymerase (Pol) complexes > Pol II catalytic components
